Organism: Sedimentisphaera salicampi. Proteins placed by automatic annotation (unreviewed entries).

Sub-pathway: 3-deoxy-D-manno-octulosonate from D-ribulose 5-phosphate
Step 2 of 3: 3-deoxy-8-phosphooctulonate synthase (EC 2.5.1.55). Genes: kdsA (STSP1_00484, A0A1W6LK44)
  D-arabinose 5-phosphate + phosphoenolpyruvate + H2O = 3-deoxy-alpha-D-manno-2-octulosonate-8-phosphate + phosphate [RHEA:14053]

Pathway: 3-deoxy-D-manno-octulosonate biosynthesis (carbohydrate biosynthesis) in Sedimentisphaera salicampi.
